L-ascorbate biosynthesis I (L-galactose pathway) in Chordaria linearis
Subsystem of 16bestgem Chordaria linearis, a genome-scale metabolic model of Chordaria linearis. It holds 4 reactions and 12 genes.

- L-galactono-1,4-lactone + 2 an oxidized c-type cytochrome => L-ascorbate + 2 a reduced c-type cytochrome + 3 H+ in the cytosol. GLDHase, encoded by (C_linearis_contig22_5666_1) or (C_linearis_contig16_3792_1) or (C_linearis_contig9_16733_1) or (C_linearis_contig9_16733_1 and C_linearis_contig16_3792_1) or (C_linearis_contig16_3791_1) or (C_linearis_contig9_16733_1 and C_linearis_contig16_3792_1 and C_linearis_contig16_3791_1) or (C_linearis_contig18_4329_1).
- GDP-α-D-mannose => GDP-β-L-galactose in the cytosol. GDPmannose 3,5-epimerase, encoded by (C_linearis_contig42_10416_1) or (C_linearis_contig49_11438_1).
- GDP-β-L-galactose + phosphate => H+ + GDP + β-L-galactose 1-phosphate in the cytosol. GDP-L-galactose phosphorylase, encoded by C_linearis_contig32_8459_1.
- β-L-galactose 1-phosphate + H2O => L-galactopyranose + phosphate in the cytosol. RXNQT-4142, encoded by (C_linearis_contig59_12871_1) or (C_linearis_contig38_9514_1) or (C_linearis_contig68_14168_1) or (C_linearis_contig59_12871_1 and C_linearis_contig29_7360_1).